# Cytoskeleton organisation > plastid movement > WEB1-PMI2 actin filament reorganisation complex

Organism: Oryza sativa ssp. japonica
Source: MapMan bin assignment (PLAZA 5.0)

Cytoskeleton organisation > plastid movement > WEB1-PMI2 actin filament reorganisation complex > component WEB1 (2):
- LOC4333035 (protein WEAK CHLOROPLAST MOVEMENT UNDER BLUE LIGHT 1)
- LOC4343923 (protein WEAK CHLOROPLAST MOVEMENT UNDER BLUE LIGHT 1)

Cytoskeleton organisation > plastid movement > WEB1-PMI2 actin filament reorganisation complex > component PMI2 (1):
LOC4325645

Identifier: 20.5.7
Parent bin: Cytoskeleton organisation > plastid movement
Child terms with annotated genes: Cytoskeleton organisation > plastid movement > WEB1-PMI2 actin filament reorganisation complex > component WEB1 (2); Cytoskeleton organisation > plastid movement > WEB1-PMI2 actin filament reorganisation complex > component PMI2 (1)
